Pathway: Alanine, aspartate and glutamate metabolism - Weissella viridescens
KEGG pathway wvr00250
Organism: Weissella viridescens (Prokaryotes > Bacteria > Bacilli > Weissella)
The steps and any description are KEGG's general ones. This genome's genes are matched to them by orthology.
Class: Metabolism > Amino acid metabolism

Reactions:
- L-Glutamate => L-Glutamine. ATP + L-Glutamate + Ammonia <=> ADP + Orthophosphate + L-Glutamine (R00253, EC 6.3.1.2). Catalysed by glutamine synthetase: glnA (IE337_01590).
- L-Glutamine => Ammonia + L-Glutamate. L-Glutamine + H2O <=> L-Glutamate + Ammonia (R00256, EC 3.5.1.2, 6.3.5.5). Catalysed by carbamoyl-phosphate synthase large subunit: IE337_05975, carB (IE337_06315); carbamoyl-phosphate synthase small subunit: IE337_05980, IE337_06320; phosphoribosylformylglycinamidine synthase subunit PurQ / glutaminase: purQ (IE337_03995).
- L-Glutamine => Carbamoyl phosphate. 2 ATP + L-Glutamine + HCO3- + H2O <=> 2 ADP + Orthophosphate + L-Glutamate + Carbamoyl phosphate (R00575, EC 6.3.5.5). Catalysed by carbamoyl-phosphate synthase large subunit: IE337_05975, carB; carbamoyl-phosphate synthase small subunit: IE337_05980, IE337_06320.
- L-Glutamine => D-Glucosamine 6-phosphate. L-Glutamine + D-Fructose 6-phosphate <=> L-Glutamate + D-Glucosamine 6-phosphate (R00768, EC 2.6.1.16). Catalysed by glutamine---fructose-6-phosphate transaminase (isomerizing): glmS (IE337_05320).
- L-Glutamine => 5-Phosphoribosylamine. 5-Phosphoribosylamine + Diphosphate + L-Glutamate <=> L-Glutamine + 5-Phospho-alpha-D-ribose 1-diphosphate + H2O (R01072, EC 2.4.2.14). Catalysed by amidophosphoribosyltransferase: IE337_04005.
- L-Asparagine => L-Aspartate. L-Asparagine + H2O <=> L-Aspartate + Ammonia (R00485, EC 3.5.1.1). Catalysed by L-asparaginase: IE337_00305.
- L-Aspartate => Fumarate. L-Aspartate <=> Fumarate + Ammonia (R00490, EC 4.3.1.1). Catalysed by aspartate ammonia-lyase: IE337_06210.
- L-Aspartate => N6-(1,2-Dicarboxyethyl)-AMP. GTP + IMP + L-Aspartate <=> GDP + Orthophosphate + N6-(1,2-Dicarboxyethyl)-AMP (R01135, EC 6.3.4.4). Catalysed by adenylosuccinate synthase: IE337_06855.
- N6-(1,2-Dicarboxyethyl)-AMP => Fumarate. N6-(1,2-Dicarboxyethyl)-AMP <=> Fumarate + AMP (R01083, EC 4.3.2.2). Catalysed by adenylosuccinate lyase: purB (IE337_05965).
- L-Aspartate => N-Carbamoyl-L-aspartate. Carbamoyl phosphate + L-Aspartate <=> Orthophosphate + N-Carbamoyl-L-aspartate (R01397, EC 2.1.3.2). Catalysed by aspartate carbamoyltransferase catalytic subunit: IE337_06330.
